Organism: Glycine max
Source: MapMan bin assignment (PLAZA 5.0)

Genes assigned to this bin (3):
- LOC100820290 (protein SRG1)
- LOC100785152 (protein SRG1)
- LOC100790167 (protein SRG1)

MapMan bin: Phytohormone action > strigolactone > biosynthesis > oxidoreductase (LBO)
Identifier: 11.9.1.5
Parent bin: Phytohormone action > strigolactone > biosynthesis
